One subsystem of EMBL GEMs Epibacterium ulvae U95, a genome-scale metabolic model of Epibacterium ulvae U95: 100 reactions and 48 genes.
The model file names no subsystems; reactions are grouped by the subsystem or pathway that their identifiers have in BiGG, VMH, KEGG or MetaCyc, so a group may be only a fragment of its pathway.

- 2',3'-Cyclic UMP + H2O -> 3'-UMP + H+ in the periplasm. 2',3'-cyclic-nucleotide phosphodiesterase (UMP) (periplasm) (EC 3.1.4.16), encoded by WP_090220677.1.
- 3'-UMP + H2O -> Phosphate + Uridine in the periplasm. 3'-nucleotidase (UMP) (periplasm) (EC 3.1.3.6), encoded by WP_090220677.1.
- 2',3'-Cyclic CMP + H2O -> 3'-cmp + H+ in the periplasm. 2',3'-cyclic-nucleotide phosphodiesterase (CMP) (periplasm) (EC 3.1.4.16), encoded by WP_090220677.1.
- 3'-cmp + H2O -> Cytidine + Phosphate in the periplasm. 3'-nucleotidase (CMP) (periplasm) (EC 3.1.3.6), encoded by WP_090220677.1.
- 2',3'-Cyclic AMP + H2O -> 3'-AMP + H+ in the periplasm. 2',3'-cyclic-nucleotide phosphodiesterase (AMP) (periplasm) (EC 3.1.4.16), encoded by WP_090220677.1.
- 3'-AMP + H2O -> Adenosine + Phosphate in the periplasm. 3'-nucleotidase (AMP) (periplasm) (EC 3.1.3.6), encoded by WP_090220677.1.
- 2',3'-Cyclic GMP + H2O -> 3'-GMP + H+ in the periplasm. 2',3'-cyclic-nucleotide phosphodiesterase (GMP) (periplasm) (EC 3.1.4.16), encoded by WP_090220677.1.
- 3'-GMP + H2O -> Guanosine + Phosphate in the periplasm. 3'-nucleotidase (GMP) (periplasm) (EC 3.1.3.6), encoded by WP_090220677.1.
- AMP + ATP <-> 2 ADP in the cytosol. Adenylate kinase (EC 2.7.4.3), encoded by WP_090221185.1.
- AMP + GTP <-> ADP + GDP in the cytosol. Adentylate kinase (GTP) (EC 2.7.4.4), encoded by WP_090221185.1.
- ATP -> CAMP + Diphosphate in the cytosol. Adenylate cyclase (EC 4.6.1.1), encoded by WP_090215890.1 or WP_090217316.1 or WP_090220289.1.
- CAMP + H2O -> AMP + H+ in the cytosol. 3',5'-cyclic-nucleotide phosphodiesterase (EC 3.1.4.53), encoded by WP_090217101.1.
- AMP + H2O -> Adenine + Alpha-D-Ribose 5-phosphate in the cytosol. AMP nucleosidase (EC 3.2.2.4), encoded by WP_090218815.1.
- Adenine + H+ + H2O -> Hypoxanthine + Ammonium in the cytosol. Adenine deaminase (EC 3.5.4.2), encoded by WP_090218817.1.
- H2O + Hypoxanthine + NAD+ -> H+ + NADH + Xanthine in the cytosol. Hypoxanthine dehydrogenase (EC 1.17.1.4), encoded by WP_090215436.1 and WP_090215438.1.
- Phosphate + Xanthosine <-> Alpha-D-Ribose 1-phosphate + Xanthine in the cytosol. Purine-nucleoside phosphorylase (Xanthosine) (EC 2.4.2.1), encoded by WP_090219895.1.
- Adenosine + Phosphate <-> Adenine + Alpha-D-Ribose 1-phosphate in the cytosol. Purine-nucleoside phosphorylase (Adenosine) (EC 2.4.2.1), encoded by WP_090219895.1.
- Adenine + 5-Phospho-alpha-D-ribose 1-diphosphate -> AMP + Diphosphate in the cytosol. Adenine phosphoribosyltransferase (EC 2.4.2.8), encoded by WP_090219658.1.
- Deoxyadenosine + Phosphate <-> 2-Deoxy-D-ribose 1-phosphate + Adenine in the cytosol. Purine-nucleoside phosphorylase (Deoxyadenosine) (EC 2.4.2.1), encoded by WP_090219895.1.
- Deoxyuridine + Phosphate <-> 2-Deoxy-D-ribose 1-phosphate + Uracil in the cytosol. Deoxyuridine phosphorylase (EC 2.4.2.4), encoded by WP_090216632.1 or WP_090219895.1.
- Deoxyguanosine + Phosphate <-> 2-Deoxy-D-ribose 1-phosphate + Guanine in the cytosol. Purine-nucleoside phosphorylase (Deoxyguanosine) (EC 2.4.2.4), encoded by WP_090219895.1.
- Deoxyinosine + Phosphate <-> 2-Deoxy-D-ribose 1-phosphate + Hypoxanthine in the cytosol. Purine-nucleoside phosphorylase (Deoxyinosine) (EC 2.4.2.4), encoded by WP_090219895.1.
- Phosphate + Thymidine <-> 2-Deoxy-D-ribose 1-phosphate + Thymine in the cytosol. Thymidine phosphorylase (EC 2.4.2.4), encoded by WP_090216632.1.
- Hypoxanthine + 5-Phospho-alpha-D-ribose 1-diphosphate -> IMP + Diphosphate in the cytosol. Hypoxanthine phosphoribosyltransferase (Hypoxanthine) (EC 2.4.2.8), encoded by WP_090217108.1 or WP_090217330.1.
- Inosine + Phosphate <-> Hypoxanthine + Alpha-D-Ribose 1-phosphate in the cytosol. Purine-nucleoside phosphorylase (Inosine) (EC 2.4.2.15), encoded by WP_090219895.1.
- Guanosine + Phosphate <-> Guanine + Alpha-D-Ribose 1-phosphate in the cytosol. Purine-nucleoside phosphorylase (Guanosine) (EC 2.4.2.15), encoded by WP_090219895.1.
- Guanine + H+ + H2O -> Ammonium + Xanthine in the cytosol. Guanine deaminase (EC 3.5.4.3), encoded by WP_090216434.1.
- H2O + NAD+ + Xanthine -> H+ + NADH + Urate in the cytosol. Xanthine dehydrogenase (EC 1.17.1.4), encoded by WP_090215436.1 and WP_090215438.1.
- 5-Phospho-alpha-D-ribose 1-diphosphate + Xanthine -> Diphosphate + Xanthosine 5'-phosphate in the cytosol. Xanthine phosphoribosyltransferase (EC 2.4.2.8), encoded by WP_090217108.1.
- H2O + Xanthosine 5'-phosphate -> Phosphate + Xanthosine in the cytosol. 5'-nucleotidase (XMP) (EC 3.1.3.5), encoded by WP_090220677.1.
- H2O + Xanthosine -> D-Ribose + Xanthine in the cytosol. Xanthosine hydrolase (EC 3.2.2.1), encoded by WP_090218684.1.
- Guanine + 5-Phospho-alpha-D-ribose 1-diphosphate -> GMP + Diphosphate in the cytosol. Guanine phosphoribosyltransferase (EC 2.4.2.8), encoded by WP_090217108.1 or WP_090217330.1 or WP_090219658.1.
- ATP + GMP <-> ADP + GDP in the cytosol. Guanylate kinase (GMP:ATP) (EC 2.7.4.8), encoded by WP_090217174.1 or WP_090218343.1.
- GMP + H2O -> Guanosine + Phosphate in the cytosol. 5'-nucleotidase (GMP) (EC 3.1.3.5), encoded by WP_090220677.1.
- 5-Phospho-alpha-D-ribose 1-diphosphate + Uracil -> Diphosphate + UMP in the cytosol. Uracil phosphoribosyltransferase (EC 2.4.2.9), encoded by WP_090216636.1 or WP_090217963.1.
- H2O + UMP -> Phosphate + Uridine in the cytosol. 5'-nucleotidase (UMP) (EC 3.1.3.5), encoded by WP_090219703.1 or WP_090220677.1.
- ATP + UMP <-> ADP + UDP in the cytosol. UMP kinase (EC 2.7.4.4), encoded by WP_090217401.1 or WP_090219333.1.
- ATP + H+ + H2O -> ITP + Ammonium in the cytosol. ATP amine hydrolysis (spontaneous) (EC 3.5.4.18), spontaneous (no gene).
- AMP + ITP <-> ADP + IDP in the cytosol. Adentylate kinase (ITP), encoded by WP_090221185.1.
- H2O + ITP -> H+ + IDP + Phosphate in the cytosol. Nucleoside-triphosphatase (ITP) (EC 3.6.1.5), encoded by WP_090214668.1.
- H2O + ITP -> H+ + IMP + Diphosphate in the cytosol. Nucleoside triphosphate pyrophosphorylase (itp) (EC 3.6.1.8), encoded by WP_090220904.1.
- ATP + CMP <-> ADP + CDP in the cytosol. Cytidylate kinase (CMP) (EC 2.7.4.25), encoded by WP_090219333.1.
- ATP + CDP <-> ADP + CTP in the cytosol. Nucleoside-diphosphate kinase (ATP:CDP) (EC 2.7.4.6), encoded by WP_090217647.1 or WP_090221185.1.
- CTP + H2O -> CDP + H+ + Phosphate in the cytosol. Nucleoside-triphosphatase (CTP) (EC 3.6.1.5), encoded by WP_090214668.1.
- CDP + Reduced thioredoxin -> DCDP + H2O + Oxidized thioredoxin in the cytosol. Ribonucleoside-diphosphate reductase (CDP) (EC 1.17.4.1), encoded by WP_090215467.1 or WP_090217118.1 or WP_090220926.1.
- ATP + DCMP <-> ADP + DCDP in the cytosol. Cytidylate kinase (dCMP) (EC 2.7.4.25), encoded by WP_090219333.1.
- ATP + DCDP <-> ADP + DCTP in the cytosol. Nucleoside-diphosphate kinase (ATP:dCDP) (EC 2.7.4.6), encoded by WP_090217647.1 or WP_090221185.1.
- DCTP + H2O -> DCMP + H+ + Diphosphate in the cytosol. Nucleoside triphosphate pyrophosphorylase (dctp) (EC 3.6.1.65), encoded by WP_090217650.1 or WP_090220191.1.
- DCMP + H2O -> Deoxycytidine + Phosphate in the cytosol. 5'-nucleotidase (dCMP) (EC 3.1.3.89), encoded by WP_090220677.1.
- Deoxycytidine + H+ + H2O -> Deoxyuridine + Ammonium in the cytosol. Deoxycytidine deaminase (EC 3.5.4.5), encoded by WP_090216630.1.
- ATP + Deoxyuridine -> ADP + DUMP + H+ in the cytosol. Deoxyuridine kinase (ATP:Deoxyuridine) (EC 2.7.1.21), encoded by WP_090215926.1.
- DUMP + H2O -> Deoxyuridine + Phosphate in the cytosol. 5'-nucleotidase (dUMP) (EC 3.1.3.89), encoded by WP_090220677.1.
- DUMP + 5,10-Methylenetetrahydrofolate -> 7,8-Dihydrofolate + DTMP in the cytosol. Thymidylate synthase (EC 2.1.1.45), encoded by WP_090216560.1.
- ATP + DTMP <-> ADP + DTDP in the cytosol. DTMP kinase (EC 2.7.4.9), encoded by WP_090221035.1.
- ATP + DTDP <-> ADP + DTTP in the cytosol. Nucleoside-diphosphate kinase (ATP:dTDP) (EC 2.7.4.6), encoded by WP_090217647.1 or WP_090221185.1.
- DTTP + H2O -> DTMP + H+ + Diphosphate in the cytosol. Nucleoside triphosphate pyrophosphorylase (dttp) (EC 3.6.1.19), encoded by WP_090217650.1.
- DTMP + H2O -> Phosphate + Thymidine in the cytosol. 5'-nucleotidase (dTMP) (EC 3.1.3.89), encoded by WP_090220677.1.
- ATP + Thymidine -> ADP + DTMP + H+ in the cytosol. Thymidine kinase (ATP:thymidine) (EC 2.7.1.21), encoded by WP_090215926.1.
- ATP + DUMP <-> ADP + DUDP in the cytosol. Uridylate kinase (dUMP) (EC 2.7.4.9), encoded by WP_090217401.1 or WP_090219333.1.
- ATP + DUDP <-> ADP + DUTP in the cytosol. Nucleoside-diphosphate kinase (ATP:dUDP) (EC 2.7.4.6), encoded by WP_090217647.1 or WP_090221185.1.
- DUTP + H2O -> DUMP + H+ + Diphosphate in the cytosol. DUTP diphosphatase (EC 3.6.1.23), encoded by WP_090220085.1.
- CTP + H2O -> CMP + H+ + Diphosphate in the cytosol. Nucleoside triphosphate pyrophosphorylase (ctp) (EC 3.6.1.8), encoded by WP_090217650.1 or WP_090220191.1.
- CTP + Reduced thioredoxin -> DCTP + H2O + Oxidized thioredoxin in the cytosol. Ribonucleoside triphosphate reductase  CTP (EC 1.17.4.2), encoded by WP_090214904.1.
- 2 GTP -> 2 Diphosphate + Cyclic diguanosine monophosphate in the cytosol. Diguanylate cyclase, encoded by WP_090215552.1 or WP_090217315.1 or WP_090219801.1 or WP_090219808.1 or WP_090220945.1 or WP_090221221.1.
- GTP + H+ + H2O -> Ammonium + XTP in the cytosol. GTP amine hydrolysis (spontaneous), spontaneous (no gene).
- H2O + XTP -> H+ + Diphosphate + Xanthosine 5'-phosphate in the cytosol. Nucleoside triphosphate pyrophosphorylase (xtp) (EC 3.6.1.66), encoded by WP_090220904.1.
- GTP -> 3',5'-Cyclic GMP + Diphosphate in the cytosol. Guanylate cyclase (EC 4.6.1.2), encoded by WP_090217316.1.
- 3',5'-Cyclic GMP + H2O -> GMP + H+ in the cytosol. 3',5'-cyclic-nucleotide phosphodiesterase (EC 3.1.4.35), encoded by WP_090217101.1.
- H2O + Inosine -> Hypoxanthine + D-Ribose in the cytosol. Inosine hydrolase (EC 3.2.2.8), encoded by WP_090218684.1.
- H2O + 5-Phosphoguanylyl(3->5)guanosine -> 2 GMP + H+ in the cytosol. Linear diguanylate phosphodiesterase, no gene assigned.
- ATP + GDP <-> ADP + GTP in the cytosol. Nucleoside-diphosphate kinase (ATP:GDP) (EC 2.7.4.6), encoded by WP_090217647.1 or WP_090221185.1.
- ATP + UDP <-> ADP + UTP in the cytosol. Nucleoside-diphosphate kinase (ATP:UDP) (EC 2.7.4.6), encoded by WP_090217647.1 or WP_090221185.1.
- H2O + UTP -> H+ + Diphosphate + UMP in the cytosol. Nucleoside triphosphate pyrophosphorylase (utp) (EC 3.6.1.8), encoded by WP_090217650.1.
- Reduced thioredoxin + UTP -> DUTP + H2O + Oxidized thioredoxin in the cytosol. Ribonucleoside triphosphate reductase  UTP (EC 1.17.4.2), encoded by WP_090214904.1.
- UTP + Flavodoxin (reduced) - obsolete -> DUTP + H2O + Flavodoxin (oxidized) - obsolete in the cytosol. Ribonucleoside-triphosphate reductase (UTP) (flavodoxin), no gene assigned.
- ATP + H+ + Nicotinate D-ribonucleotide <-> Deamino-NAD+ + Diphosphate in the cytosol. Nicotinate-nucleotide adenylyltransferase (EC 2.7.7.18), encoded by WP_090219546.1.
- CMP + H2O -> Cytidine + Phosphate in the cytosol. 5'-nucleotidase (CMP) (EC 3.1.3.91), encoded by WP_090219703.1 or WP_090220677.1.
- Cytidine + H+ + H2O -> Ammonium + Uridine in the cytosol. Cytidine deaminase (EC 3.5.4.5), encoded by WP_090216630.1.
- AMP + H2O -> Adenosine + Phosphate in the cytosol. 5'-nucleotidase (AMP) (EC 3.1.3.5), encoded by WP_090220677.1.
- Adenosine + ATP -> ADP + AMP + H+ in the cytosol. Adenosine kinase (EC 2.7.1.74), encoded by WP_090221185.1.
- GTP + H2O -> GDP + H+ + Phosphate in the cytosol. Nucleoside-triphosphatase (GTP) (EC 3.6.5.6), encoded by WP_090214668.1.
- GTP + H2O -> GMP + H+ + Diphosphate in the cytosol. Nucleoside triphosphate pyrophosphorylase (gtp) (EC 3.6.1.8), encoded by WP_090217650.1 or WP_090219168.1 or WP_090220191.1.
- ATP + H2O -> AMP + H+ + Diphosphate in the cytosol. Nucleoside triphosphate pyrophosphorylase (atp) (EC 3.6.1.8), encoded by WP_090217650.1.
- ADP + Reduced thioredoxin -> DADP + H2O + Oxidized thioredoxin in the cytosol. Ribonucleoside-diphosphate reductase (ADP) (EC 1.17.4.1), encoded by WP_090215467.1 or WP_090217118.1 or WP_090220926.1.
- ATP + DAMP <-> ADP + DADP in the cytosol. Deoxyadenylate kinase (EC 2.7.4.3), encoded by WP_090220888.1 or WP_090221185.1.
- ATP + DADP <-> ADP + DATP in the cytosol. Nucleoside-diphosphate kinase (ATP:dADP) (EC 2.7.4.6), encoded by WP_090217647.1 or WP_090221185.1.
- DATP + H+ + H2O -> DITP + Ammonium in the cytosol. DATP amine hydrolysis (spontaneous), spontaneous (no gene).
- DITP + H2O -> DIMP + H+ + Diphosphate in the cytosol. Nucleoside triphosphate pyrophosphorylase (ditp) (EC 3.6.1.66), encoded by WP_090220904.1.
- DIMP + H2O -> Deoxyinosine + Phosphate in the cytosol. 5'-nucleotidase (dIMP), no gene assigned.
- DATP + H2O -> DAMP + H+ + Diphosphate in the cytosol. Nucleoside triphosphate pyrophosphorylase (datp) (EC 3.6.1.19), encoded by WP_090217650.1.
- DAMP + H2O -> Deoxyadenosine + Phosphate in the cytosol. 5'-nucleotidase (dAMP) (EC 3.1.3.89), encoded by WP_090220677.1.
- GDP + Reduced thioredoxin -> DGDP + H2O + Oxidized thioredoxin in the cytosol. Ribonucleoside-diphosphate reductase (GDP) (EC 1.17.4.1), encoded by WP_090215467.1 or WP_090217118.1 or WP_090220926.1.
- ATP + DGMP <-> ADP + DGDP in the cytosol. Deoxyguanylate kinase (dGMP:ATP) (EC 2.7.4.8), encoded by WP_090217174.1 or WP_090218343.1.
- ATP + DGDP <-> ADP + DGTP in the cytosol. Nucleoside-diphosphate kinase (ATP:dGDP) (EC 2.7.4.6), encoded by WP_090217647.1 or WP_090221185.1.
- DGTP + H2O -> DGMP + H+ + Diphosphate in the cytosol. Nucleoside triphosphate pyrophosphorylase (dgtp) (EC 3.6.1.19), encoded by WP_090217650.1 or WP_090219168.1 or WP_090220191.1.
- DGMP + H2O -> Deoxyguanosine + Phosphate in the cytosol. 5'-nucleotidase (dGMP) (EC 3.1.3.89), encoded by WP_090220677.1.
- DGTP + H2O -> Deoxyguanosine + Inorganic triphosphate in the cytosol. Nucleoside triphosphate tripolyhydrolase (EC 3.1.5.1), encoded by WP_090221157.1.
- Reduced thioredoxin + UDP -> DUDP + H2O + Oxidized thioredoxin in the cytosol. Ribonucleoside-diphosphate reductase (UDP) (EC 1.17.4.1), encoded by WP_090215467.1 or WP_090217118.1 or WP_090220926.1.
- ATP + Reduced thioredoxin -> DATP + H2O + Oxidized thioredoxin in the cytosol. Ribonucleoside triphosphate reductase  ATP (EC 1.17.4.2), encoded by WP_090214904.1.
- GTP + Reduced thioredoxin -> DGTP + H2O + Oxidized thioredoxin in the cytosol. Ribonucleoside triphosphate reductase  GTP (EC 1.17.4.2), encoded by WP_090214904.1.

Subsystem: Nucleotide Salvage Pathway